External stimuli response > pathogen > effector-triggered immunity (ETI) network > RIN4-RPM1 immune signalling > protein kinase (RIPK) targeted to RIN4
Solanum lycopersicum, MapMan bin assignment (MapMan store resource 539)

Identifier: 26.9.2.2.3
Parent bin: External stimuli response > pathogen > effector-triggered immunity (ETI) network > RIN4-RPM1 immune signalling

Genes assigned to this bin (4):
LOC101251600, LOC101265518, LOC543684, Solyc05g025820
